A KEGG organism pathway
Organism: Xiphophorus hellerii (green swordtail) (Eukaryotes > Animals > Fishes > other Teleostei)
Projected from a reference pathway through KEGG orthologs, so not all of it need apply to this organism.

[Genes]
get3 (116720510): ATPase ASNA1 [K01551; EC 7.3.2.7, 7.3.-.-]
srp14 (116708779): signal recognition particle subunit SRP14 [K03104]
srp19 (116730166): signal recognition particle subunit SRP19 [K03105]
srp54 (116709320): signal recognition particle subunit SRP54 [K03106; EC 3.6.5.4]
srp68 (116720041): signal recognition particle subunit SRP68 [K03107]
srp72 (116714661): signal recognition particle subunit SRP72 [K03108]
srp9 (116734283): signal recognition particle subunit SRP9 [K03109]
oxa1l (116732897): YidC/Oxa1 family membrane protein insertase [K03217]
sec61g (116711901): protein transport protein Sec61 subunit gamma [K07342]
sec61b (116717686): protein transport protein Sec61 subunit beta [K09481]
hspa5 (116724259): endoplasmic reticulum chaperone BiP [K09490; EC 5.6.1.10]
sec63 (116734011): translocation protein SEC63 [K09540]
immp1l (116718347): mitochondrial inner membrane protease subunit 1 [K09647; EC 3.4.21.-]
immp2l (116709139): mitochondrial inner membrane protease subunit 2 [K09648; EC 3.4.21.-]
116710014: protein transport protein Sec61 subunit alpha-like 1 [K10956]
116710307: protein transport protein Sec61 subunit alpha-like isoform X1 [K10956]
116710308: protein transport protein Sec61 subunit alpha-like 1 [K10956]
srprb (116737470): signal recognition particle receptor subunit beta [K12272]
sec62 (116722063): translocation protein SEC62 [K12275]
spcs1 (116710517): signal peptidase complex subunit 1 [K12946; EC 3.4.-.-]
spcs2 (116707599): signal peptidase complex subunit 2 [K12947; EC 3.4.-.-]
spcs3 (116720265): signal peptidase complex subunit 3 [K12948; EC 3.4.-.-]
sec11a (116718962): signal peptidase I [K13280; EC 3.4.21.89]
srpra (116737479): signal recognition particle receptor subunit alpha [K13431]
sgta (116725800): small glutamine-rich tetratricopeptide repeat-containing protein alpha [K16365]
get1 (116707985): tail-anchored protein insertion receptor WRB-like [K22384]
get4 (116726949): Golgi to ER traffic protein 4 homolog [K23387]
ubl4a (116730371): ubiquitin-like protein 4A [K23388]
bag6 (116715680): large proline-rich protein BAG6 [K23390]
tmem208 (116719071): SRP-independent targeting protein 2 [K27164]

This pathway is Protein export - Xiphophorus hellerii (green swordtail).
KEGG pathway xhe03060
Class: Genetic Information Processing > Folding, sorting and degradation
